Adenosylcobalamin biosynthesis in Flavobacterium pectinovorum

Class: Cofactor biosynthesis. Proteins placed by automatic annotation (unreviewed entries).

Sub-pathway: adenosylcobalamin from cob(II)yrinate a,c-diamide
Step 2 of 7: corrinoid adenosyltransferase (EC 2.5.1.17). Genes: EAH81_07840 (A0A502EZV5)
  2 cob(II)yrinate a,c diamide + reduced [electron-transfer flavoprotein] + 2 ATP = 2 adenosylcob(III)yrinate a,c-diamide + 2 triphosphate + oxidized [electron-transfer flavoprotein] + 3 H(+) [RHEA:11528]
  2 cob(II)alamin + reduced [electron-transfer flavoprotein] + 2 ATP = 2 adenosylcob(III)alamin + 2 triphosphate + oxidized [electron-transfer flavoprotein] + 3 H(+) [RHEA:28671]
Step 5 of 7: adenosylcobinamide-phosphate guanylyltransferase (EC 2.7.7.62); adenosylcobinamide kinase (EC 2.7.1.156). Genes: EAH81_18190 (A0A502EJI2)
  adenosylcob(III)inamide phosphate + GTP + H(+) = adenosylcob(III)inamide-GDP + diphosphate [RHEA:22712]
  adenosylcob(III)inamide + ATP = adenosylcob(III)inamide phosphate + ADP + H(+) [RHEA:15769]
  adenosylcob(III)inamide + GTP = adenosylcob(III)inamide phosphate + GDP + H(+) [RHEA:15765]
Step 7 of 7: adenosylcobinamide-GDP ribazoletransferase (EC 2.7.8.26). Genes: cobS (EAH81_18180, A0A502EMY7)
  alpha-ribazole 5'-phosphate + adenosylcob(III)inamide-GDP = adenosylcob(III)alamin 5'-phosphate + GMP + H(+) [RHEA:23560]
  alpha-ribazole + adenosylcob(III)inamide-GDP = adenosylcob(III)alamin + GMP + H(+) [RHEA:16049]
